L-histidine degradation into L-glutamate in Cyprinodon variegatus

Class: Amino-acid degradation. Proteins placed by automatic annotation (unreviewed entries).

Sub-pathway: N-formimidoyl-L-glutamate from L-histidine
Step 1 of 3: histidine ammonia-lyase (EC 4.3.1.3). Genes: ENSCVAG00000000237.1 (A0A3Q2DZE0)
  L-histidine = trans-urocanate + NH4(+) [RHEA:21232]
Step 2 of 3: urocanate hydratase (EC 4.2.1.49). Genes: ENSCVAG00000005587.1 (A0A3Q2CGQ3)
  4-imidazolone-5-propanoate = trans-urocanate + H2O [RHEA:13101]
Step 3 of 3: imidazolonepropionase (EC 3.5.2.7). Genes: ENSCVAG00000015623.1 (A0A3Q2FY18)
  4-imidazolone-5-propanoate + H2O = N-formimidoyl-L-glutamate [RHEA:23660]

Not placed at a step:
Other members. Genes: ENSCVAG00000019471.1 (A0A3Q2GP33)
